One subsystem of 2766967.3 (emmamglass/ProbioticsAndWomensHealth), a genome-scale metabolic model of Eikenella glucosivorans: 10 reactions and 4 genes.
The model file names no subsystems; reactions are grouped by the subsystem or pathway that their identifiers have in BiGG, VMH, KEGG or MetaCyc, so a group may be only a fragment of its pathway.
Identifiers like eex:EZJ17_01770 are KEGG genes, often of other species, which seem to stand in for this genome's matching genes.

1. Prephytoene-Diphosphate Synthase, EC 2.5.1.32, 2.5.1.99
   2 Geranylgeranyl diphosphate => PPi + H+ + Prephytoene diphosphate  (cytosol)
   Genes: eex:EZJ17_01770 or azo:azo1883

2. Prephytoene-Diphosphate Synthase, EC 2.5.1.32
   Prephytoene diphosphate <=> 15-cis-Phytoene + PPi + H+  (cytosol)
   Genes: eex:EZJ17_01770 or azo:azo1883

3. 15-cis-phytoene:plastoquinone oxidoreductase, EC 1.3.5.5
   15-cis-Phytoene + Plastoquinone <=> (15Z,9'Z)-di-cis-phytofluene + Plastoquinol  (cytosol)
   Genes: sva:SVA_2656

4. 15,9'-dicis-phytofluene:plastoquinone oxidoreductase, EC 1.3.5.5
   Plastoquinone + (15Z,9'Z)-di-cis-phytofluene <=> Plastoquinol + (6E,10Z,12E,14E,16Z,18E,20E,22Z,26E)-2,6,10,14,19,23,27,31-octamethyldotriaconta-2,6,10,12,14,16,18,20,22,26,30-undecaene  (cytosol)
   Genes: sva:SVA_2656

5. PSase, EC 2.5.1.32
   Prephytoene diphosphate <=> Phytoene + PPi + H+  (cytosol)
   Genes: eex:EZJ17_01770 or azo:azo1883

6. S-Adenosyl-L-Methionine:Demethylspheroidene O-Methyltransferase, EC 2.1.1.-, 2.1.1.210
   3,4-Dehydrorhodopin + S-Adenosyl-L-methionine <=> Anhydrorhodovibrin + S-Adenosyl-homocysteine + H+  (cytosol)
   Genes: suam:BOO69_19420

7. S-Adenosyl-L-Methionine:Demethylspheroidene O-Methyltransferase, EC 2.1.1.-, 2.1.1.210
   Hydroxyspirilloxanthin + S-Adenosyl-L-methionine <=> Spirilloxanthin + S-Adenosyl-homocysteine + H+  (cytosol)
   Genes: suam:BOO69_19420

8. S-Adenosyl-L-Methionine:Demethylspheroidene O-Methyltransferase, EC 2.1.1.210
   Rhodopin + S-Adenosyl-L-methionine <=> 3,4-Dihydroanhydrorhodovibrin + S-Adenosyl-homocysteine + H+  (cytosol)
   Genes: suam:BOO69_19420

9. S-Adenosyl-L-Methionine:Demethylspheroidene O-Methyltransferase, EC 2.1.1.210
   3',4'-Dihydrorhodovibrin + S-Adenosyl-L-methionine <=> 3,4,3',4'-Tetrahydrospirilloxanthin + S-Adenosyl-homocysteine + H+  (cytosol)
   Genes: suam:BOO69_19420

10. S-Adenosyl-L-Methionine:Demethylspheroidene O-Methyltransferase, EC 2.1.1.210
   Demethylspheroidene + S-Adenosyl-L-methionine <=> Spheroidene + S-Adenosyl-homocysteine + H+  (cytosol)
   Genes: suam:BOO69_19420

Genes: eex:EZJ17_01770, azo:azo1883, sva:SVA_2656, suam:BOO69_19420

Subsystem: Carotenoid biosynthesis